Purine and Pyrimidine Biosynthesis in Thermomonas fusca DSM 15424
Subsystem of EMBL GEMs Thermomonas fusca DSM 15424, a genome-scale metabolic model of Thermomonas fusca DSM 15424. It holds 20 reactions and 22 genes.
The model file names no subsystems; reactions are grouped by the subsystem or pathway that their identifiers have in BiGG, VMH, KEGG or MetaCyc, so a group may be only a fragment of its pathway.

reaction | equation | compartment | EC | gene rule | PMID
Adenylosuccinate synthase | L-Aspartate + GTP + IMP => N6-(1,2-Dicarboxyethyl)-AMP + GDP + 2 H+ + Phosphate | cytosol | 6.3.4.4 | WP_028838475.1 | -
Adenylsuccinate lyase | N6-(1,2-Dicarboxyethyl)-AMP <=> AMP + Fumarate | cytosol | 4.3.2.2 | WP_028839946.1 | -
Adenylosuccinate lyase | (S)-2-[5-Amino-1-(5-phospho-D-ribosyl)imidazole-4-carboxamido]succinate <=> 5-Amino-1-(5-Phospho-D-ribosyl)imidazole-4-carboxamide + Fumarate | cytosol | 4.3.2.2 | WP_028839946.1 | -
Phosphoribosylaminoimidazolecarboxamide formyltransferase | 10-Formyltetrahydrofolate + 5-Amino-1-(5-Phospho-D-ribosyl)imidazole-4-carboxamide <=> 5-Formamido-1-(5-phospho-D-ribosyl)imidazole-4-carboxamide + 5,6,7,8-Tetrahydrofolate | cytosol | 2.1.2.3 | WP_028839172.1 | -
IMP cyclohydrolase | H2O + IMP <=> 5-Formamido-1-(5-phospho-D-ribosyl)imidazole-4-carboxamide | cytosol | 3.5.4.10 | WP_028839172.1 | -
Phosphoribosylglycinamide formyltransferase | 10-Formyltetrahydrofolate + N1-(5-Phospho-D-ribosyl)glycinamide <=> N2-Formyl-N1-(5-phospho-D-ribosyl)glycinamide + H+ + 5,6,7,8-Tetrahydrofolate | cytosol | 2.1.2.2 | WP_028838980.1 | -
Phosphoribosylformylglycinamidine synthase | ATP + N2-Formyl-N1-(5-phospho-D-ribosyl)glycinamide + L-Glutamine + H2O => ADP + 2-(Formamido)-N1-(5-phospho-D-ribosyl)acetamidine + L-Glutamate + H+ + Phosphate | cytosol | 6.3.5.3 | WP_038053257.1 | -
Phosphoribosylaminoimidazole synthase | ATP + 2-(Formamido)-N1-(5-phospho-D-ribosyl)acetamidine => ADP + 5-amino-1-(5-phospho-D-ribosyl)imidazole + 2 H+ + Phosphate | cytosol | 6.3.3.1 | WP_028838981.1 | -
Aspartate carbamoyltransferase | L-Aspartate + Carbamoyl phosphate => N-Carbamoyl-L-aspartate + H+ + Phosphate | cytosol | 2.1.3.2 | WP_028839973.1 | -
Dihydroorotase | (S)-Dihydroorotate + H2O <=> N-Carbamoyl-L-aspartate + H+ | cytosol | 3.5.2.3 | WP_028838378.1 or WP_028840274.1 | -
CTP synthase (glutamine) | ATP + L-Glutamine + H2O + UTP => ADP + CTP + L-Glutamate + 2 H+ + Phosphate | cytosol | 6.3.4.2 | WP_038053073.1 | -
Dihydoorotic acid dehydrogenase  irreversible | (S)-Dihydroorotate + O2 => Hydrogen peroxide + Orotate | cytosol | 1.3.99.11 | WP_028839420.1 | -
Orotate phosphoribosyltransferase | Orotidine 5'-phosphate + Diphosphate <=> Orotate + 5-Phospho-alpha-D-ribose 1-diphosphate | cytosol | 2.4.2.10 | WP_028839467.1 | -
Glutamine phosphoribosyldiphosphate amidotransferase | L-Glutamine + H2O + 5-Phospho-alpha-D-ribose 1-diphosphate => L-Glutamate + Diphosphate + 5-Phospho-beta-D-ribosylamine | cytosol | 2.4.2.14 | WP_028839600.1 | -
Phosphoribosylglycinamide synthase | ATP + Glycine + 5-Phospho-beta-D-ribosylamine <=> ADP + N1-(5-Phospho-D-ribosyl)glycinamide + H+ + Phosphate | cytosol | 6.3.4.13 | WP_028839171.1 | -
IMP dehydrogenase | H2O + IMP + NAD+ => H+ + NADH + Xanthosine 5'-phosphate | cytosol | 1.1.1.205 | WP_028838260.1 or WP_028839843.1 or WP_083960968.1 | -
GMP synthase | ATP + Ammonium + Xanthosine 5'-phosphate => AMP + GMP + 2 H+ + Diphosphate | cytosol | 6.3.5.2 | WP_028840424.1 or WP_051246419.1 | -
GMP synthase | ATP + L-Glutamine + H2O + Xanthosine 5'-phosphate => AMP + L-Glutamate + GMP + 2 H+ + Diphosphate | cytosol | 6.3.5.2 | WP_028838259.1 or WP_028840424.1 or WP_051246419.1 | -
Orotidine-5'-phosphate decarboxylase | H+ + Orotidine 5'-phosphate => CO2 + UMP | cytosol | 4.1.1.23 | WP_028839253.1 | -
Phosphoribosylaminoimidazolesuccinocarboxamide synthase | 5-amino-1-(5-phospho-D-ribosyl)imidazole-4-carboxylate + L-Aspartate + ATP => (S)-2-[5-Amino-1-(5-phospho-D-ribosyl)imidazole-4-carboxamido]succinate + ADP + H+ + Phosphate | cytosol | 6.3.2.6 | WP_028839096.1 | -

Genes: WP_028839946.1, WP_028838475.1, WP_028839172.1, WP_028839973.1, WP_038053073.1, WP_028839420.1, WP_028838378.1, WP_028840274.1, WP_028838980.1, WP_028839600.1, WP_028840424.1, WP_051246419.1, WP_028838259.1, WP_028838260.1, WP_028839843.1, WP_083960968.1, WP_028839253.1, WP_028839467.1, WP_028839171.1, WP_028838981.1, WP_028839096.1, WP_038053257.1